Multi-process regulation > SnRK1-kinase regulatory system > SnRK1 protein kinase complex
Elaeis guineensis, MapMan bin assignment (PLAZA 5.0)

Identifier: 27.3.1
Parent bin: Multi-process regulation > SnRK1-kinase regulatory system
Child terms with annotated genes: Multi-process regulation > SnRK1-kinase regulatory system > SnRK1 protein kinase complex > regulatory subunit beta (7); Multi-process regulation > SnRK1-kinase regulatory system > SnRK1 protein kinase complex > regulatory subunit gamma (4); Multi-process regulation > SnRK1-kinase regulatory system > SnRK1 protein kinase complex > regulatory subunit betagamma (5)

Multi-process regulation > SnRK1-kinase regulatory system > SnRK1 protein kinase complex > regulatory subunit beta (7):
p5.00_sc00011_p0061, p5.00_sc00094_p0045, p5.00_sc00113_p0016, p5.00_sc00210_p0009, p5.00_sc00274_p0005, p5.00_sc00379_p0010, p5.00_sc00527_p0004

Multi-process regulation > SnRK1-kinase regulatory system > SnRK1 protein kinase complex > regulatory subunit gamma (4):
- p5.00_sc00229_p0020
- p5.00_sc00028_p0029
- p5.00_sc00091_p0050
- p5.00_sc00167_p0035

Multi-process regulation > SnRK1-kinase regulatory system > SnRK1 protein kinase complex > regulatory subunit betagamma (5):
p5.00_sc00046_p0035 p5.00_sc00021_p0038 p5.00_sc00211_p0034 p5.00_sc00070_p0135 p5.00_sc00009_p0010
